Organism: Brevibacterium siliguriense. Proteins placed by automatic annotation (unreviewed entries).

Sub-pathway: L-alanine and anthranilate from L-kynurenine
Step 1 of 1: kynureninase (EC 3.7.1.3). Genes: kynU (SAMN04489752_0660, A0A1H1N8H5)
  L-kynurenine + H2O = anthranilate + L-alanine + H(+) [RHEA:16813]
  3-hydroxy-L-kynurenine + H2O = 3-hydroxyanthranilate + L-alanine + H(+) [RHEA:25143]

Pathway: L-kynurenine degradation (amino-acid degradation) in Brevibacterium siliguriense.
